EMBL GEMs Nitratireductor basaltis RR3 28: Glutamate metabolism
Organism: Nitratireductor basaltis RR3 28
3 reactions and 5 genes.
The model file names no subsystems; reactions are grouped by the subsystem or pathway that their identifiers have in BiGG, VMH, KEGG or MetaCyc, so a group may be only a fragment of its pathway.

reaction | equation | compartment | EC | gene rule | PMID
Glutamine synthetase | ATP + L-Glutamate + Ammonium => ADP + L-Glutamine + H+ + Phosphate | cytosol | 6.3.1.2 | WP_075996791.1 or WP_075997688.1 | -
Glutamate synthase (NADPH) | 2-Oxoglutarate + L-Glutamine + H+ + NADPH => 2 L-Glutamate + NADP+ | cytosol | 1.4.1.13 | WP_075997374.1 and WP_083649547.1 | -
Glutamate dehydrogenase  NAD | L-Glutamate + H2O + NAD+ => 2-Oxoglutarate + H+ + NADH + Ammonium | cytosol | 1.4.1.4 | WP_083649639.1 | -